Organism: Pseudooceanicola atlanticus. Proteins placed by automatic annotation (unreviewed entries).

Member: dTDP-4-dehydrorhamnose 3,5-epimerase (EC 5.1.3.13). Genes: ATO9_22520 (A0A0A0EBQ9)
  dTDP-4-dehydro-6-deoxy-alpha-D-glucose = dTDP-4-dehydro-beta-L-rhamnose [RHEA:16969]
Member: dTDP-4-dehydrorhamnose reductase (EC 1.1.1.133). Genes: ATO9_22510 (A0A0A0E912)
  dTDP-beta-L-rhamnose + NADP(+) = dTDP-4-dehydro-beta-L-rhamnose + NADPH + H(+) [RHEA:21796]

Pathway: dTDP-L-rhamnose biosynthesis (carbohydrate biosynthesis) in Pseudooceanicola atlanticus.
